Organism: Microbacterium azadirachtae. Proteins placed by automatic annotation (unreviewed entries).

Member: cytochrome-c oxidase (EC 7.1.1.9). Genes: ctaD (RL72_03710, A0A0F0K8X5), ctaD (RS86_02417, A0A0F0LM59)
  4 Fe(II)-[cytochrome c] + O2 + 8 H(+)(in) = 4 Fe(III)-[cytochrome c] + 2 H2O + 4 H(+)(out) [RHEA:11436]

Pathway: oxidative phosphorylation (energy metabolism) in Microbacterium azadirachtae.
